Pathway: Porphyrin metabolism - Passer montanus (Eurasian tree sparrow)
KEGG pathway pmoa00860
Organism: Passer montanus (Eurasian tree sparrow) (Eukaryotes > Animals > Birds > Passeriformes)
Projected from a reference pathway through KEGG orthologs, so not all of it need apply to this organism.
Class: Metabolism > Metabolism of cofactors and vitamins

Heme biosynthesis, animals and fungi, glycine => heme (module M00868, complete in this genome):
1) Glycine => 5-Aminolevulinate. Succinyl-CoA + Glycine <=> 5-Aminolevulinate + CoA + CO2 (R00830, EC 2.3.1.37). Catalysed by 5-aminolevulinate synthase: ALAS1 (120495615).
2) 5-Aminolevulinate => Porphobilinogen. 2 5-Aminolevulinate <=> Porphobilinogen + 2 H2O (R00036, EC 4.2.1.24). Catalysed by porphobilinogen synthase: ALAD (120507416).
3) Porphobilinogen => Hydroxymethylbilane. 4 Porphobilinogen + H2O <=> Hydroxymethylbilane + 4 Ammonia (R00084, EC 2.5.1.61). Catalysed by hydroxymethylbilane synthase: HMBS (120508464).
4) Hydroxymethylbilane => Uroporphyrinogen III. Hydroxymethylbilane <=> Uroporphyrinogen III + H2O (R03165, EC 4.2.1.75). Catalysed by uroporphyrinogen-III synthase: UROS (120512771).
5) Uroporphyrinogen III => Coproporphyrinogen III. Uroporphyrinogen III <=> Coproporphyrinogen III + 4 CO2 (R03197, EC 4.1.1.37). Catalysed by uroporphyrinogen decarboxylase: UROD (120503312).
6) Coproporphyrinogen III => Protoporphyrinogen IX. Coproporphyrinogen III + Oxygen <=> Protoporphyrinogen IX + 2 CO2 + 2 H2O (R03220, EC 1.3.3.3). Catalysed by coproporphyrinogen III oxidase: CPOX (120506321).
7) Protoporphyrinogen IX => Protoporphyrin. Protoporphyrinogen IX + 3 Oxygen <=> Protoporphyrin + 3 Hydrogen peroxide (R03222, EC 1.3.3.4). Catalysed by protoporphyrinogen/coproporphyrinogen III oxidase: PPOX (120506564).
8) Protoporphyrin => Heme. Protoporphyrin + Fe2+ <=> Heme + 2 H+ (R00310, EC 4.98.1.1). Catalysed by protoporphyrin/coproporphyrin ferrochelatase: FECH (120501736).

Heme biosynthesis, bacteria, glutamyl-tRNA => coproporphyrin III => heme (module M00926, partly present):
1) L-Glutamyl-tRNA(Glu) => (S)-4-Amino-5-oxopentanoate. Reaction R04109. No gene is listed for this step.
2) (S)-4-Amino-5-oxopentanoate => 5-Aminolevulinate. Reaction R02272. No gene is listed for this step.
3) 5-Aminolevulinate => Porphobilinogen. Reaction R00036 (ALAD), as in step 2 of module M00868.
4) Porphobilinogen => Hydroxymethylbilane. Reaction R00084 (HMBS), as in step 3 of module M00868.
5) Hydroxymethylbilane => Uroporphyrinogen III. Reaction R03165 (UROS), as in step 4 of module M00868.
6) Uroporphyrinogen III => Coproporphyrinogen III. Reaction R03197 (UROD), as in step 5 of module M00868.
7) Coproporphyrinogen III => Coproporphyrin III. Coproporphyrinogen III + 3 Oxygen <=> Coproporphyrin III + 3 Hydrogen peroxide (R04178, EC 1.3.3.15). Catalysed by protoporphyrinogen/coproporphyrinogen III oxidase: PPOX.
8) Coproporphyrin III => Fe-coproporphyrin III. Fe-coproporphyrin III + 2 H+ <=> Coproporphyrin III + Fe2+ (R11329, EC 4.99.1.9). Catalysed by protoporphyrin/coproporphyrin ferrochelatase: FECH.
9) Fe-coproporphyrin III => Heme. Reaction R11522. No gene is listed for this step.

Further reactions:
* L-Glutamate => L-Glutamyl-tRNA(Glu). tRNA(Glu) + L-Glutamate + ATP <=> L-Glutamyl-tRNA(Glu) + Diphosphate + AMP (R05578, EC 6.1.1.17). Catalysed by glutamyl-tRNA synthetase: EARS2 (120513233); bifunctional glutamyl/prolyl-tRNA synthetase: EPRS1 (120498857).
* Cob(II)yrinate a,c diamide => Adenosyl cobyrinate a,c diamide. 2 ATP + 2 Cob(II)yrinate a,c diamide + [Reduced NADPH---hemoprotein reductase] <=> 2 Triphosphate + 2 Adenosyl cobyrinate a,c diamide + [Oxidized NADPH---hemoprotein reductase] (R12184, EC 2.5.1.17). Catalysed by cob(I)alamin adenosyltransferase: MMAB (120509771).
* Cob(I)yrinate a,c diamide => Adenosyl cobyrinate a,c diamide. Cob(I)yrinate a,c diamide + ATP <=> Adenosyl cobyrinate a,c diamide + Triphosphate (R05220, EC 2.5.1.17). Catalysed by cob(I)alamin adenosyltransferase: MMAB.
* Uroporphyrinogen I => Coproporphyrinogen I. Uroporphyrinogen I <=> Coproporphyrinogen I + 4 CO2 (R04972, EC 4.1.1.37). Catalysed by uroporphyrinogen decarboxylase: UROD.
* Heme <=> Biliverdin + Fe2+. Heme + 3 [Reduced NADPH---hemoprotein reductase] + 3 Oxygen <=> Biliverdin + CO + Fe2+ + 3 [Oxidized NADPH---hemoprotein reductase] + 3 H2O (R00311, EC 1.14.14.18). Catalysed by heme oxygenase 1: HMOX1 (120510044); heme oxygenase 2: HMOX2 (120513305).
* Fe2+ => Fe3+. Oxygen + 4 Fe2+ + 4 H+ <=> 4 Fe3+ + 2 H2O (R00078, EC 1.16.3.1). Catalysed by ferritin heavy chain: FTH1 (120499566), 120510410; ceruloplasmin: CP (120504433); hephaestin: HEPHL1 (120506656), HEPH (120508705); frataxin: FXN (120511932).
* Biliverdin => Bilirubin. Bilirubin + NAD+ <=> Biliverdin + NADH + H+ (R02391, EC 1.3.1.24). Catalysed by biliverdin reductase: BLVRA (120504986).
* Bilirubin => Bilirubin beta-diglucuronide. 2 UDP-glucuronate + Bilirubin <=> 2 UDP + Bilirubin beta-diglucuronide (R02389, EC 2.4.1.17). Catalysed by glucuronosyltransferase: 120498384, 120498385, 120499643, 120499646, 120499648, 120502680, 120505947.
* Bilirubin beta-diglucuronide => D-Urobilinogen. Bilirubin beta-diglucuronide + 2 H2O + 3 Reduced acceptor <=> D-Urobilinogen + 2 D-Glucuronate + 3 Acceptor (R04979, EC 3.2.1.31). Catalysed by beta-glucuronidase: GUSB (120507862).
* Biliverdin => Bilirubin. Bilirubin + NADP+ <=> Biliverdin + NADPH + H+ (R02393, EC 1.3.1.24). Catalysed by biliverdin reductase: BLVRA.
* Heme => Cytochrome c. Cytochrome c <=> Apocytochrome c + Heme (R02480, EC 4.4.1.17). Catalysed by cytochrome c heme-lyase: 120510852.
* Heme => Heme O. Heme + H2O + trans,trans-Farnesyl diphosphate <=> Heme O + Diphosphate (R07411, EC 2.5.1.141). Catalysed by heme o synthase: 120499722.
* Heme O => Heme A. Heme O + H2O + 2 Acceptor <=> Heme A + 2 Reduced acceptor (R07412, EC 1.17.99.9). Catalysed by heme a synthase: COX15 (120501973).
* Cob(I)alamin => Cobamide coenzyme. ATP + Cob(I)alamin <=> Triphosphate + Cobamide coenzyme (R01492, EC 2.5.1.17). Catalysed by cob(I)alamin adenosyltransferase: MMAB.
* Cobinamide => Adenosyl cobinamide. ATP + Cobinamide <=> Triphosphate + Adenosyl cobinamide (R07268, EC 2.5.1.17). Catalysed by cob(I)alamin adenosyltransferase: MMAB.

Modules complete in this genome:
* Heme biosynthesis, animals and fungi, glycine => heme (M00868)
